Cell division > DNA replication > preinitiation
Manihot esculenta, MapMan bin assignment (MapMan store resource 540)

Identifier: 13.1.1
Parent bin: Cell division > DNA replication
Child terms with annotated genes: Cell division > DNA replication > preinitiation > origin recognition complex (6); Cell division > DNA replication > preinitiation > MCM replicative DNA helicase complex (10); Cell division > DNA replication > preinitiation > helicase auxiliary factor (CDT1) (3); Cell division > DNA replication > preinitiation > helicase loading factor (CDC6) (1); Cell division > DNA replication > preinitiation > DNA topoisomerase (TOP1) (2); Cell division > DNA replication > preinitiation > DNA topoisomerase (TOP2) (1); Cell division > DNA replication > preinitiation > chromatin stabilizing factor (TSK) (1)

Cell division > DNA replication > preinitiation > origin recognition complex (6):
LOC110614984, LOC110620348, LOC110620408, LOC110622557, LOC110623970, LOC110631067

Cell division > DNA replication > preinitiation > MCM replicative DNA helicase complex (10):
LOC110601141 LOC110603125 LOC110619141 LOC110620143 LOC110618728 LOC110625295 manes.s101400 LOC110614731 LOC110604663 LOC110616859

Cell division > DNA replication > preinitiation > helicase auxiliary factor (CDT1) (3):
LOC110612901, LOC110607440, LOC110627872

Cell division > DNA replication > preinitiation > helicase loading factor (CDC6) (1):
- LOC110621628 (cell division control protein 6 homolog B)

Cell division > DNA replication > preinitiation > DNA topoisomerase (TOP1) (2):
- LOC110601738 (DNA topoisomerase 1 alpha)
- LOC110611408 (DNA topoisomerase 1 alpha)

Cell division > DNA replication > preinitiation > DNA topoisomerase (TOP2) (1):
LOC110623860

Cell division > DNA replication > preinitiation > chromatin stabilizing factor (TSK) (1):
LOC110627836
